Glyoxylate cycle in Pseudoduganella ginsengisoli

Class: Carbohydrate metabolism. Proteins placed by automatic annotation (unreviewed entries).

Sub-pathway: (S)-malate from isocitrate
Step 2 of 2: malate synthase (EC 2.3.3.9). Genes: GM668_14270 (A0A6L6Q0T4)
  glyoxylate + acetyl-CoA + H2O = (S)-malate + CoA + H(+) [RHEA:18181]
